MapMan bin: Amino acid metabolism > degradation > branched-chain amino acid > acyl-CoA dehydrogenase oxidation
Species: Chondrus crispus
Database: MapMan bin assignment (Mercator4 X4, Ensembl Plants 39)
Identifier: 4.2.7.8
Parent bin: Amino acid metabolism > degradation > branched-chain amino acid
Child terms with annotated genes: Amino acid metabolism > degradation > branched-chain amino acid > acyl-CoA dehydrogenase oxidation > ETF electron transfer flavoprotein complex (2); Amino acid metabolism > degradation > branched-chain amino acid > acyl-CoA dehydrogenase oxidation > ETF-QO electron transfer flavoprotein-ubiquinone oxidoreductase (1)

Amino acid metabolism > degradation > branched-chain amino acid > acyl-CoA dehydrogenase oxidation > ETF electron transfer flavoprotein complex (2):
- CHC_T00004858001 (hypothetical protein)
- CHC_T00008709001 (Electron transfer flavoprotein beta subunit)

Amino acid metabolism > degradation > branched-chain amino acid > acyl-CoA dehydrogenase oxidation > ETF-QO electron transfer flavoprotein-ubiquinone oxidoreductase (1):
CHC_T00008888001
